Ribosome - Edwardsiella tarda
KEGG pathway etd03010
Organism: Edwardsiella tarda (Prokaryotes > Bacteria > Enterobacteria > Edwardsiella)
Derived from the reference map by orthology, which does not show that the pathway is active here.
Class: Genetic Information Processing > Translation

[Genes]
- ETAF_1967: SSU ribosomal protein S1p [K02945]
- ETAF_0679: SSU ribosomal protein S2p (SAe) [K02967]
- ETAF_2915: SSU ribosomal protein S3p (S3e) [K02982]
- ETAF_2897: SSU ribosomal protein S4p (S9e) [K02986]
- ETAF_2904: SSU ribosomal protein S5p (S2e) [K02988]
- ETAF_0320: SSU ribosomal protein S6p [K02990]
- ETAF_2925: SSU ribosomal protein S7p (S5e) [K02992]
- ETAF_2907: SSU ribosomal protein S8p (S15Ae) [K02994]
- ETAF_0467: SSU ribosomal protein S9p (S16e) [K02996]
- ETAF_2922: SSU ribosomal protein S10p (S20e) [K02946]
- ETAF_2898: SSU ribosomal protein S11p (S14e) [K02948]
- ETAF_2926: SSU ribosomal protein S12p (S23e) [K02950]
- ETAF_2899: SSU ribosomal protein S13p (S18e) [K02952]
- ETAF_2908: SSU ribosomal protein S14p (S29e) [K02954]
- ETAF_0363: SSU ribosomal protein S15p (S13e) [K02956]
- ETAF_2586: SSU ribosomal protein s16p [K02959]
- ETAF_2912: SSU ribosomal protein S17p (S11e) [K02961]
- ETAF_0322: SSU ribosomal protein S18p [K02963]
- ETAF_2917: SSU ribosomal protein S19p (S15e) [K02965]
- ETAF_0528: SSU ribosomal protein [K02968]
- ETAF_0409: SSU ribosomal protein S21p [K02970]
- ETAF_0145: LSU ribosomal protein L1p (L10Ae) [K02863]
- ETAF_2918: LSU ribosomal protein L2p (L8e) [K02886]
- ETAF_2921: LSU ribosomal protein L3p (L3e) [K02906]
- ETAF_2920: LSU ribosomal protein L4p (L1e) [K02926]
- ETAF_2909: LSU ribosomal protein L5p (L11e) [K02931]
- ETAF_2906: LSU ribosomal protein L6p (L9e) [K02933]
- ETAF_0147: LSU ribosomal protein L7/L12 (L23e) [K02935]
- ETAF_0323: LSU ribosomal protein L9p [K02939]
- ETAF_0146: LSU ribosomal protein L10p (P0) [K02864]
- ETAF_0144: LSU ribosomal protein L11p (L12e) [K02867]
- ETAF_0466: LSU ribosomal protein L13p (L13Ae) [K02871]
- ETAF_2911: LSU ribosomal protein L14p (L23e) [K02874]
- ETAF_2902: LSU ribosomal protein L15p (L27Ae) [K02876]
- ETAF_2914: LSU ribosomal protein L16p (L10e) [K02878]
- ETAF_2895: LSU ribosomal protein L17p [K02879]
- ETAF_2905: LSU ribosomal protein L18p (L5e) [K02881]
- ETAF_2583: LSU ribosomal protein L19p [K02884]
- ETAF_1639: LSU ribosomal protein L20p [K02887]
- ETAF_0344: LSU ribosomal protein L21p [K02888]
- ETAF_2916: LSU ribosomal protein L22p (L17e) [K02890]
- ETAF_2919: LSU ribosomal protein L23p (L23Ae) [K02892]
- ETAF_2910: LSU ribosomal protein L24p (L26e) [K02895]
- ETAF_2089: LSU ribosomal protein L25p [K02897]
- ETAF_0345: LSU ribosomal protein L27p [K02899]
- ETAF_0040: LSU ribosomal protein L28p [K02902]
- ETAF_2913: LSU ribosomal protein L29p (L35e) [K02904]
- ETAF_2903: LSU ribosomal protein L30p (L7e) [K02907]
- ETAF_3094: LSU ribosomal protein L31p [K02909]
- ETAF_1902: LSU ribosomal protein L32p [K02911]
- ETAF_0041: LSU ribosomal protein L33p [K02913]
- ETAF_3214: LSU ribosomal protein L34p [K02914]
- ETAF_1640: LSU ribosomal protein L35p [K02916]
- ETAF_1773: LSU ribosomal protein L36p [K02919]
- ETAF_2900: LSU ribosomal protein L36p [K02919]
- rrsA (ETAF_3219): Small Subunit Ribosomal RNA [K01977]
- rrsA (ETAF_3328): Small Subunit Ribosomal RNA [K01977]
- rrsA (ETAF_3319): Small Subunit Ribosomal RNA [K01977]
- rrsA (ETAF_3242): Small Subunit Ribosomal RNA [K01977]
- rrsA (ETAF_3304): Small Subunit Ribosomal RNA [K01977]
- rrsA (ETAF_3227): Small Subunit Ribosomal RNA [K01977]
- rrsA (ETAF_3334): Small Subunit Ribosomal RNA [K01977]
- rrsA (ETAF_3315): Small Subunit Ribosomal RNA [K01977]
- rrlA (ETAF_3221): Large Subunit Ribosomal RNA [K01980]
- rrlA (ETAF_3326): Large Subunit Ribosomal RNA [K01980]
- rrlA (ETAF_3302): Large Subunit Ribosomal RNA [K01980]
- rrlA (ETAF_3229): Large Subunit Ribosomal RNA [K01980]
- rrlA (ETAF_3317): Large Subunit Ribosomal RNA [K01980]
- rrlA (ETAF_3312): Large Subunit Ribosomal RNA [K01980]
- rrlA (ETAF_3332): Large Subunit Ribosomal RNA [K01980]
- rrlA (ETAF_3244): Large Subunit Ribosomal RNA [K01980]
- rrfA (ETAF_3222): 5S ribosomal RNA [K01985]
- rrfA (ETAF_3325): 5S ribosomal RNA [K01985]
- rrfA (ETAF_3331): 5S ribosomal RNA [K01985]
- rrfA (ETAF_3245): 5S ribosomal RNA [K01985]
- rrfA (ETAF_3311): 5S ribosomal RNA [K01985]
- rrfA (ETAF_3230): 5S ribosomal RNA [K01985]
- rrfA (ETAF_3316): 5S ribosomal RNA [K01985]
- rrfA (ETAF_3301): 5S ribosomal RNA [K01985]
- rrfA (ETAF_3329): 5S ribosomal RNA [K01985]
